Glycerolipid metabolism in Franconibacter pulveris DSM 19144
Subsystem of EMBL GEMs Franconibacter pulveris DSM 19144, a genome-scale metabolic model of Franconibacter pulveris DSM 19144. It holds 3 reactions and 6 genes.
The model file names no subsystems; reactions are grouped by the subsystem or pathway that their identifiers have in BiGG, VMH, KEGG or MetaCyc, so a group may be only a fragment of its pathway.

reaction | equation | compartment | EC | gene rule | PMID
ALCD19y: Alcohol dehydrogenase  glycerol  NADP | D-Glyceraldehyde + H+ + NADPH -> Glycerol + NADP+ | cytosol | 1.1.1.72 | WP_024559801.1 or WP_024561202.1 | -
DHAK: Dihydroxyacetone kinase | ATP + Dihydroxyacetone -> ADP + Dihydroxyacetone phosphate + H+ | cytosol | 2.7.1.29 | WP_024560404.1 or WP_024560501.1 | -
GLYALDDr: D-Glyceraldehyde dehydrogenase | D-Glyceraldehyde + H2O + NAD+ -> (R)-Glycerate + 2 H+ + NADH | cytosol | 1.2.1.3 | WP_024560068.1 or WP_024560332.1 | -